7,8-dihydroneopterin triphosphate biosynthesis in Pseudidiomarina atlantica

Class: Cofactor biosynthesis. Proteins placed by automatic annotation (unreviewed entries).

Sub-pathway: 7,8-dihydroneopterin triphosphate from GTP
Step 1 of 1: GTP cyclohydrolase I (EC 3.5.4.16). Genes: folE2 (IDAT_05325, A0A094IPP5)
  GTP + H2O = 7,8-dihydroneopterin 3'-triphosphate + formate + H(+) [RHEA:17473]
